Organism: Halorubrum saccharovorum. Proteins placed by automatic annotation (unreviewed entries).

Sub-pathway: 5-phospho-alpha-D-ribose 1-diphosphate from D-ribose 5-phosphate (route I)
Step 1 of 1: ribose-phosphate diphosphokinase (EC 2.7.6.1). Genes: prs (FK85_31190, A0A0F8AU95)
  D-ribose 5-phosphate + ATP = 5-phospho-alpha-D-ribose 1-diphosphate + AMP + H(+) [RHEA:15609]

Pathway: 5-phospho-alpha-D-ribose 1-diphosphate biosynthesis (metabolic intermediate biosynthesis) in Halorubrum saccharovorum.
